Organism: Boechera stricta
Source: BstrictaCyc enzyme list, placed on PMN pathways by enzyme name (computationally predicted pathway/genome database)

Steps:
1. 4-coumarate + coenzyme A + ATP => (E)-4-coumaroyl-CoA + AMP + diphosphate (EC 6.2.1.12)
   enzyme: 4-coumarate--CoA ligase, encoded by Bostr.19424s0531, Bostr.19424s0532, Bostr.2983s0056, Bostr.26675s0031, Bostr.26959s0437
2. (E)-4-coumaroyl-CoA + 2-oxoglutarate + dioxygen => 2,4-dihydroxycinnamoyl-CoA + succinate + CO2 (EC 1.14.11)
   enzyme: 4-coumaroyl 2-hydroxylase, encoded by Bostr.20055s0002, Bostr.3640s0063
3. 2,4-dihydroxycinnamoyl-CoA => umbelliferone + coenzyme A (spontaneous)

Genes (7): Bostr.19424s0531, Bostr.19424s0532, Bostr.2983s0056, Bostr.26675s0031, Bostr.26959s0437, Bostr.20055s0002, Bostr.3640s0063

The pathway described above is: umbelliferone biosynthesis

Identifier: PWY-6982
Pathway class: Coumarins Biosynthesis
Linked pathways: 4-coumarate -> phenylpropanoid biosynthesis, initial reactions
Evidence in the reference record: computational

Summary (from the reference record of this pathway):
Umbelliferone is a coumarin found in all higher plants and an important intermediate in the synthesis of more complex derivatives, such as poly-hydroxylated/methoxylated/prenylated coumarins, furanocoumarins and pyranocoumarins. Early tracer experiments performed with Anthoxanthum nitens (vanilla grass) and Melilotus officinalis [PMID 13805037] and with Lavandula angustifolia (lavender) [PMID 13873722] showed that cinnamate is incorporated into coumarin and 7-hydroxycoumarins and that para-hydroxylation was a prerequisite for ortho-hydroxylation. These observations lead to proposing that umbelliferone is formed after the ortho-hydroxylation of 4-coumarate that leads to synthesis of 2,4-dihydroxycinnamate, and that the latter is subsequently transformed into umbelliferone by the spontaneous closure of the lactone ring, which occurs under acidic or neutral conditions (reviewed in ). 4-coumaroyl 2'-hydroxylase, a 2-oxoglutarate-dependent dioxygenase enzyme that catalyzes this hydroxylation, was identified much later from the common rue, Ruta graveolens [PMID 22168819]. The purified enzyme could not accept 4-coumarate, but catalyzed the hydroxylation of the activated form 4-coumaroyl-CoA, producing 2,4-dihydroxycinnamate which undergoes spontaneous lactonization to form umbelliferone. The same enzyme can also hydroxylate 6'-hydroxyferuloyl-CoA, forming 6'-hydroxyferuloyl-CoA that lactonizes spontaneously to form scopoletin [PMID 22168819] (see scopoletin biosynthesis). and
